Colorectal cancer - Camelus ferus (Wild Bactrian camel)
KEGG pathway cfr05210
Organism: Camelus ferus (Wild Bactrian camel) (Eukaryotes > Animals > Mammals > Artiodactyla)
Derived from the reference map by orthology, which does not show that the pathway is active here.
Class: Human Diseases > Cancer: specific types

[Interactions and regulation (reference wiring, genes placed by orthology)]
* GSK3B has lost its interaction with CTNNB1.
* CTNNB1 activates TCF7 group (TCF7, TCF7L1, TCF7L2, LEF1).
* TCF7 group induces expression of BIRC5, MYC and CCND1.
* KRAS activates PIK3CD group (PIK3CD, PIK3CB, PIK3CA, PIK3R2, PIK3R1, 102505690 [PIK3R1_2_3]), BRAF/RAF1/ARAF and RALGDS.
* PIK3CD group activates AKT2 group (AKT2, AKT3, AKT1, 102519101 [AKT]).
* AKT2 group phosphorylates GSK3B, BAD and CASP9.
* BRAF/RAF1/ARAF phosphorylates MAP2K1/MAP2K2.
* MAP2K1/MAP2K2 phosphorylates MAPK1/MAPK3.
* MAPK1/MAPK3 phosphorylates JUN, FOS and MYC.
* MYC induces expression of CCND1.
* FOS induces expression of CCND1.
* JUN induces expression of CCND1.
* RALGDS activates RALA/RALB.
* RALA/RALB activates RAC1 group (RAC1, RAC2, RAC3, RHOA).
* RAC1 group activates MAPK8/MAPK10/MAPK9.
* The complex of TGFBR1 + TGFBR2 has lost its interaction with SMAD2/SMAD3.
* SMAD2/SMAD3 binds SMAD4.
* CASP3 activates DCC.
* DCC has lost its interaction with the complex of CASP9 + APPL1.
* The complex of CASP9 + APPL1 has lost its interaction with CASP3.
* 102512073 [BAX] inhibits BCL2.
* EGF activates EGFR.
* EGFR activates GRB2.
* EGFR indirectly activates PIK3CD group.
* GRB2 activates SOS1/SOS2.
* SOS1/SOS2 activates HRAS/KRAS/NRAS.
* HRAS/KRAS/NRAS activates BRAF/RAF1/ARAF.
* BRAF/RAF1/ARAF activates MAP2K1/MAP2K2 by phosphorylation.
* MAP2K1/MAP2K2 activates MAPK1/MAPK3 by phosphorylation.
* PIK3CD group activates Phosphatidylinositol-3,4,5-trisphosphate.
* Phosphatidylinositol-3,4,5-trisphosphate activates AKT2 group.
* AKT2 group activates MTOR.
* MTOR activates RPS6KB1/RPS6KB2.
* PMAIP1 inhibits BCL2.
* BCL2L11 inhibits BCL2.
* BAD inhibits BCL2.
* BBC3 inhibits BCL2.
* TP53 has lost its interaction with CDKN1A, GADD45A/GADD45B/GADD45G, 102512073 [BAX], BAK1, DDB2 and POLK.
* TGFA activates EGFR.
* EREG activates EGFR.
* AREG activates EGFR.

[Genes]
* PIK3CD (102518643): LOW QUALITY PROTEIN: phosphatidylinositol 4,5-bisphosphate 3-kinase catalytic subunit delta isoform [K00922; EC 2.7.1.153]
* PIK3CB (102519994): phosphatidylinositol 4,5-bisphosphate 3-kinase catalytic subunit beta isoform [K00922; EC 2.7.1.153]
* PIK3CA (102523502): phosphatidylinositol 4,5-bisphosphate 3-kinase catalytic subunit alpha isoform [K00922; EC 2.7.1.153]
* APC2 (102521446): LOW QUALITY PROTEIN: adenomatous polyposis coli protein 2 [K02085]
* APC (102522612): adenomatous polyposis coli protein isoform X1 [K02085]
* CTNNB1 (102508568): catenin beta-1 [K02105]
* AXIN1 (102508916): axin-1 isoform X1 [K02157]
* BAD (102523295): bcl2-associated agonist of cell death isoform X2 [K02158]
* 102512073: ferritin light chain isoform X1 [K02159]
* BCL2 (102518434): apoptosis regulator Bcl-2 isoform X1 [K02161]
* CASP3 (102520133): caspase-3 [K02187; EC 3.4.22.56]
* TCF7 (102519063): LOW QUALITY PROTEIN: transcription factor 7 [K02620]
* 102505690: phosphoinositide-3-kinase regulatory subunit alpha/beta/delta [K02649]
* PIK3R2 (102513205): phosphatidylinositol 3-kinase regulatory subunit beta isoform X1 [K02649]
* PIK3R1 (102520923): phosphatidylinositol 3-kinase regulatory subunit alpha isoform X2 [K02649]
* HRAS (102524334): GTPase HRas isoform X1 [K02833]
* GSK3B (102504696): glycogen synthase kinase-3 beta isoform X1 [K03083; EC 2.7.11.26]
* SOS1 (102507247): son of sevenless homolog 1 isoform X1 [K03099]
* SOS2 (102517014): son of sevenless homolog 2 [K03099]
* POLK (102507560): DNA polymerase kappa isoform X1 [K03511; EC 2.7.7.7]
* EGF (102523769): pro-epidermal growth factor isoform X1 [K04357]
* EGFR (102504272): LOW QUALITY PROTEIN: epidermal growth factor receptor [K04361; EC 2.7.10.1]
* GRB2 (102515306): growth factor receptor-bound protein 2 [K04364]
* BRAF (102524100): serine/threonine-protein kinase B-raf [K04365; EC 2.7.11.1]
* RAF1 (102517521): RAF proto-oncogene serine/threonine-protein kinase isoform X1 [K04366; EC 2.7.11.1]
* MAP2K1 (102515937): dual specificity mitogen-activated protein kinase kinase 1 [K04368; EC 2.7.12.2]
* MAP2K2 (102511209): dual specificity mitogen-activated protein kinase kinase 2 isoform X1 [K04369; EC 2.7.12.2]
* MAPK1 (102517586): mitogen-activated protein kinase 1 [K04371; EC 2.7.11.24]
* MAPK3 (102521659): mitogen-activated protein kinase 3 [K04371; EC 2.7.11.24]
* MYC (102511086): myc proto-oncogene protein [K04377]
* FOS (102519397): proto-oncogene c-Fos [K04379]
* AXIN2 (102508329): axin-2 isoform X2 [K04385]
* TGFBR2 (102509744): TGF-beta receptor type-2 isoform X1 [K04388; EC 2.7.11.30]
* RAC1 (102516893): ras-related C3 botulinum toxin substrate 1 isoform X1 [K04392]
* CASP9 (102519816): caspase-9 isoform X1 [K04399; EC 3.4.22.62]
* GADD45A (102508482): LOW QUALITY PROTEIN: growth arrest and DNA damage-inducible protein GADD45 alpha [K04402]
* GADD45B (102516207): growth arrest and DNA damage-inducible protein GADD45 beta [K04402]
* GADD45G (116660720): growth arrest and DNA damage-inducible protein GADD45 gamma [K04402]
* MAPK8 (102503577): mitogen-activated protein kinase 8 isoform X1 [K04440; EC 2.7.11.24]
* MAPK10 (102509448): mitogen-activated protein kinase 10 isoform X1 [K04440; EC 2.7.11.24]
* MAPK9 (102518561): mitogen-activated protein kinase 9 isoform X1 [K04440; EC 2.7.11.24]
* JUN (102516943): transcription factor AP-1 [K04448]
* TP53 (102524476): cellular tumor antigen p53 [K04451]
* AKT2 (102503460): RAC-beta serine/threonine-protein kinase isoform X1 [K04456; EC 2.7.11.1]
* AKT3 (102515350): RAC-gamma serine/threonine-protein kinase isoform X1 [K04456; EC 2.7.11.1]
* 102519101: RAC-gamma serine\/threonine-protein kinase-like [K04456; EC 2.7.11.1]
* AKT1 (106729149): LOW QUALITY PROTEIN: RAC-alpha serine/threonine-protein kinase [K04456; EC 2.7.11.1]
* TCF7L1 (102516787): transcription factor 7-like 1 [K04490]
* TCF7L2 (102510763): transcription factor 7-like 2 isoform X1 [K04491]
* LEF1 (102510619): lymphoid enhancer-binding factor 1 isoform X2 [K04492]
* SMAD2 (102508588): mothers against decapentaplegic homolog 2 isoform X1 [K04500]
* SMAD4 (102507868): mothers against decapentaplegic homolog 4 isoform X1 [K04501]
* CCND1 (102518309): G1/S-specific cyclin-D1 [K04503]
* RHOA (102507993): transforming protein RhoA [K04513]
* TGFBR1 (102522485): TGF-beta receptor type-1 isoform X1 [K04674; EC 2.7.11.30]
* RPS6KB1 (102511731): ribosomal protein S6 kinase beta-1 isoform X1 [K04688; EC 2.7.11.1]
* RPS6KB2 (102518322): LOW QUALITY PROTEIN: ribosomal protein S6 kinase beta-2 [K04688; EC 2.7.11.1]
* CDKN1A (102509404): cyclin-dependent kinase inhibitor 1 isoform X2 [K06625]
* DCC (102508122): netrin receptor DCC [K06765]
* MTOR (102510836): serine/threonine-protein kinase mTOR isoform X1 [K07203; EC 2.7.11.1]
* KRAS (102516372): GTPase KRas isoform X1 [K07827]
* NRAS (102509562): GTPase NRas [K07828]
* RALA (102518761): LOW QUALITY PROTEIN: ras-related protein Ral-A [K07834]
* RALB (102523710): ras-related protein Ral-B isoform X1 [K07835]
* RAC2 (102519112): ras-related C3 botulinum toxin substrate 2 isoform X1 [K07860]
* RAC3 (102508710): ras-related C3 botulinum toxin substrate 3 isoform X1 [K07861]
* BIRC5 (102511273): baculoviral IAP repeat-containing protein 5 [K08731]
* RALGDS (102503669): LOW QUALITY PROTEIN: ral guanine nucleotide dissociation stimulator [K08732]
* APPL1 (102516958): DCC-interacting protein 13-alpha isoform X1 [K08733]
* MLH1 (102517643): DNA mismatch repair protein Mlh1 isoform X2 [K08734]
* MSH2 (102512861): DNA mismatch repair protein Msh2 [K08735]
* MSH3 (102505126): DNA mismatch repair protein Msh3 isoform X1 [K08736]
* MSH6 (102513599): DNA mismatch repair protein Msh6 [K08737]
* 102524306: cytochrome c [K08738]
* 116663281: cytochrome c [K08738]
* 116663681: cytochrome c [K08738]
* TGFA (102506694): protransforming growth factor alpha [K08774]
* ARAF (102506774): serine/threonine-protein kinase A-Raf isoform X1 [K08845; EC 2.7.11.1]
* AREG (102507976): amphiregulin [K09782]
* EREG (102507712): proepiregulin [K09784]
* PMAIP1 (106729352): phorbol-12-myristate-13-acetate-induced protein 1 [K10131]
* BBC3 (102512800): bcl-2-binding component 3 [K10132]
* DDB2 (102523860): DNA damage-binding protein 2 isoform X4 [K10140]
* TGFB1 (102509937): transforming growth factor beta-1 proprotein isoform X1 [K13375]
* TGFB2 (102505811): transforming growth factor beta-2 proprotein isoform X1 [K13376]
* TGFB3 (102517948): transforming growth factor beta-3 proprotein [K13377]
* BAK1 (102513729): bcl-2 homologous antagonist/killer isoform X1 [K14021]
* BCL2L11 (102519481): bcl-2-like protein 11 isoform X1 [K16341]
* SMAD3 (102523073): mothers against decapentaplegic homolog 3 isoform X1 [K23605]
